D-Amino acid metabolism - Burkholderiales bacterium YL45
KEGG pathway bbay00470
Organism: Burkholderiales bacterium YL45 (Prokaryotes > Bacteria > Betaproteobacteria > unclassified Burkholderiales)
Genes are placed on KEGG's reference pathway by orthology. The organism may not use every step.
Class: Metabolism > Metabolism of other amino acids

## Reactions
* L-Alanine <=> D-Alanine (R00401, EC 5.1.1.1). Catalysed by alanine racemase: A4V04_03205.
* D-Alanine => D-Alanyl-D-alanine. ATP + 2 D-Alanine <=> ADP + Orthophosphate + D-Alanyl-D-alanine (R01150, EC 6.3.2.4). Catalysed by D-alanine-D-alanine ligase: A4V04_11935.
* L-Aspartate <=> D-Aspartate (R00491, EC 5.1.1.13). Catalysed by aspartate racemase: A4V04_03660.
* D-Glutamate => UDP-N-acetylmuramoyl-L-alanyl-D-glutamate. ATP + UDP-N-acetylmuramoyl-L-alanine + D-Glutamate <=> ADP + Orthophosphate + UDP-N-acetylmuramoyl-L-alanyl-D-glutamate (R02783, EC 6.3.2.9). Catalysed by UDP-N-acetylmuramoylalanine--D-glutamate ligase: A4V04_11955.
* L-Glutamate <=> D-Glutamate (R00260, EC 5.1.1.3). Catalysed by glutamate racemase: A4V04_01025.
* D-Phenylalanine => Phenylpyruvate. D-Phenylalanine + H2O + Quinone <=> Phenylpyruvate + Ammonia + Hydroquinone (R01374, EC 1.4.5.1). Catalysed by D-amino-acid dehydrogenase: A4V04_04270.
* LL-2,6-Diaminoheptanedioate <=> meso-2,6-Diaminoheptanedioate (R02735, EC 5.1.1.7). Catalysed by diaminopimelate epimerase: A4V04_09275.
* meso-2,6-Diaminoheptanedioate => L-Lysine. meso-2,6-Diaminoheptanedioate <=> L-Lysine + CO2 (R00451, EC 4.1.1.20). Catalysed by diaminopimelate decarboxylase: A4V04_12900.
